1-deoxy-D-xylulose 5-phosphate biosynthesis in Pseudaquabacterium pictum

Class: Metabolic intermediate biosynthesis. Proteins placed by automatic annotation (unreviewed entries).

Sub-pathway: 1-deoxy-D-xylulose 5-phosphate from D-glyceraldehyde 3-phosphate and pyruvate
Step 1 of 1: 1-deoxy-D-xylulose-5-phosphate synthase (EC 2.2.1.7). Genes: dxs (AQPW35_22760, A0A480ATX5)
  D-glyceraldehyde 3-phosphate + pyruvate + H(+) = 1-deoxy-D-xylulose 5-phosphate + CO2 [RHEA:12605]
